Organism: Solanum tuberosum
Source: MapMan bin assignment (PLAZA 5.0)

Cargo-receptor (3):
- LOC102580405 (peroxisome biogenesis protein 7-like)
- LOC102585393 (peroxisome biogenesis protein 5)
- LOC102600798 (peroxisome biogenesis protein 7-like)

Cargo-receptor docking complex (4):
PGSC0003DMG400020552, LOC102594440, PGSC0003DMG400024502, PGSC0003DMG400020658

Receptor monoubiquitination (2):
- LOC102592664 (peroxisome biogenesis protein 12)
- LOC102585536 (protein PEROXIN-4)

Receptor polyubiquitination (3):
- LOC102603981 (peroxisome biogenesis protein 2)
- PGSC0003DMG400002631
- LOC102580244 (peroxisome biogenesis factor 10)

Receptor export (3):
- LOC102584712 (uncharacterized LOC102584712)
- LOC102592792 (peroxisome biogenesis protein 6)
- PGSC0003DMG400009563

MapMan bin: Protein translocation > peroxisome > importomer translocation system
Identifier: 23.4.1
Parent bin: Protein translocation > peroxisome
Child terms with annotated genes: Protein translocation > peroxisome > importomer translocation system > cargo-receptor system (3); Protein translocation > peroxisome > importomer translocation system > cargo-receptor docking complex (4); Protein translocation > peroxisome > importomer translocation system > receptor monoubiquitination system (2); Protein translocation > peroxisome > importomer translocation system > receptor polyubiquitination system (3); Protein translocation > peroxisome > importomer translocation system > receptor export system (3)
